L-cysteine biosynthesis in Vreelandella salicampi

Class: Amino-acid biosynthesis. Proteins placed by automatic annotation (unreviewed entries).

Sub-pathway: L-cysteine from L-serine
Step 1 of 2: serine O-acetyltransferase (EC 2.3.1.30). Genes: cysE (HZS81_05305, A0A7Z0LJI6)
  L-serine + acetyl-CoA = O-acetyl-L-serine + CoA [RHEA:24560]
Step 2 of 2: cysteine synthase (EC 2.5.1.47). Genes: cysM (HZS81_11750, A0A7Z0LM34)
  O-acetyl-L-serine + hydrogen sulfide = L-cysteine + acetate [RHEA:14829]
